Organism: Brassica oleracea
Source: MapMan bin assignment (PLAZA 5.0)

Catalytic component PS (3):
BolC4t23621H, BolC4t23622H, BolC5t29438H

Component NCT (2):
BolC4t25605H, BolC4t25616H

Component PEN2 (2):
BolC3t12987H, BolC9t59563H

Component APH1 (1):
BolC3t14452H

MapMan bin: Protein modification > targeting peptide maturation > endomembrane system > gamma secretase complex
Identifier: 18.11.1.5
Parent bin: Protein modification > targeting peptide maturation > endomembrane system
Child terms with annotated genes: Protein modification > targeting peptide maturation > endomembrane system > gamma secretase complex > catalytic component PS (3); Protein modification > targeting peptide maturation > endomembrane system > gamma secretase complex > component NCT (2); Protein modification > targeting peptide maturation > endomembrane system > gamma secretase complex > component PEN2 (2); Protein modification > targeting peptide maturation > endomembrane system > gamma secretase complex > component APH1 (1)
